Retrograde endocannabinoid signaling - Myotis yumanensis (Yuma myotis)
KEGG pathway myum04723
Organism: Myotis yumanensis (Yuma myotis) (Eukaryotes > Animals > Mammals > Chiroptera)
Projected from a reference pathway through KEGG orthologs, so not all of it need apply to this organism.
Class: Organismal Systems > Nervous system

Endogenous cannabinoids (endocannabinoids) serve as retrograde messengers at synapses in various regions of the brain. The family of endocannabinoids includes at least five derivatives of arachidonic acid; the two best characterized are arachydonoyl ethanolamide (anandamide, AEA) and 2-arachydonoil glycerol (2AG). They are released from postsynaptic neurons upon postsynaptic depolarization and/or receptor activation. The released endocannabinoids then activate the CB1 receptors (CB1R) at presynaptic terminals and suppress the release of inhibitory transmitter GABA (depolarization-induced suppression of inhibition, DSI) or excitatory transmitter glutamate (depolarization-induced suppression of excitation, DSE) by inhibiting Ca2+ channels. Besides the well-known expression of the CB1R in the plasma membrane, this receptor is also present in mitochondrial membranes, where it reduces the mitochondrial respiration and contributes to DSI. Whereas DSI and DSE result in short-term synaptic plasticity, endocannabinoids also mediate long-term synaptic changes (eCB-LTD). Persistent activation of CB1 receptors over a period of minutes triggers eCB-LTD by a RIM1alpha-dependent mechanism.

## Interactions and regulation (reference wiring, genes placed by orthology)
- L-Glutamate activates GRIA1/GRIA2/GRIA4 and GRM1/GRM5.
- GRM1/GRM5 activates 139021168 [GNAQ].
- 139021168 [GNAQ] activates PLCB4 group (PLCB4, PLCB1, PLCB2, PLCB3).
- PLCB4 group activates Diacylglycerol.
- Diacylglycerol activates PRKCA/PRKCB/PRKCG.
- D-myo-Inositol 1,4,5-trisphosphate activates ITPR1/ITPR2/ITPR3.
- Calcium cation activates PRKCA/PRKCB/PRKCG.
- 2-Arachidonoylglycerol activates CNR1.
- CNR1 activates GNAI2 group (GNAI2, GNAI3, GNAI1, GNAO1, GNB1, GNB2, GNB5, GNG3, GNG4, GNG7, GNG8, GNG10, GNG12, GNG14, GNG13, GNGT2, 139002173 [GNG5], 139016352 [GNG11], 139016003 [GNGT1]).
- GNAI2 group activates KCNJ3 group (KCNJ3, KCNJ6, KCNJ9, KCNJ5) and MAPK1 group (MAPK1, MAPK3, MAPK10, MAPK9, MAPK8, MAPK11, MAPK12, MAPK13, MAPK14).
- GNAI2 group inhibits CACNA1A/CACNA1B and ADCY1 group (ADCY1, ADCY2, ADCY3, ADCY4, ADCY5, ADCY6, ADCY7, ADCY8, ADCY9).
- Anandamide activates CNR1.
- ADCY1 group activates 3',5'-Cyclic AMP.
- 3',5'-Cyclic AMP activates PRKACB/PRKACA.
- 2-Arachidonoylglycerol is linked to CNR1 (relation type not given).
- CNR1 is linked to GNAI2 group (relation type not given).
- GNAI2 group is linked to ADCY1 group (relation type not given).
- ADCY1 group is linked to 3',5'-Cyclic AMP (relation type not given).
- 3',5'-Cyclic AMP is linked to PRKACB/PRKACA (relation type not given).
- PRKACB/PRKACA inhibits NDUFV1 group (NDUFV1, NDUFV2, NDUFV3, NDUFA2, NDUFA3, COXFA4L2, COXFA4, NDUFA5, NDUFA6, NDUFA7, NDUFA8, NDUFA9, NDUFA10, NDUFAB1, NDUFA11, NDUFA12, NDUFA13, NDUFB2, NDUFB3, NDUFB4, NDUFB5, NDUFB6, NDUFB7, NDUFB8, NDUFB9, NDUFB10, NDUFB11, NDUFS1, NDUFS2, NDUFS3, NDUFS4, NDUFS5, NDUFS6, NDUFS7, NDUFS8, NDUFC1, NDUFC2, 139006792 [NDUFA1]).
- Anandamide is linked to CNR1 (relation type not given).

## Genes
- MGLL (139014057): acylglycerol lipase [K01054; EC 3.1.1.23]
- PRKCA (138993756): (RefSeq) protein kinase C alpha type isoform X1 [K02677; EC 2.7.11.13]
- NDUFS1 (139014952): NADH dehydrogenase (ubiquinone) Fe-S protein 1 [K03934; EC 7.1.1.2]
- NDUFS2 (138996280): NADH dehydrogenase (ubiquinone) Fe-S protein 2 [K03935; EC 7.1.1.2]
- NDUFS3 (139018938): NADH dehydrogenase (ubiquinone) Fe-S protein 3 [K03936; EC 7.1.1.2]
- NDUFS4 (139008475): NADH dehydrogenase (ubiquinone) Fe-S protein 4 [K03937]
- NDUFS5 (139003204): NADH dehydrogenase (ubiquinone) Fe-S protein 5 [K03938]
- NDUFS6 (139008584): NADH dehydrogenase (ubiquinone) Fe-S protein 6 [K03939]
- NDUFS7 (139010768): NADH dehydrogenase (ubiquinone) Fe-S protein 7 [K03940; EC 7.1.1.2]
- NDUFS8 (139018830): NADH dehydrogenase (ubiquinone) Fe-S protein 8 [K03941; EC 7.1.1.2]
- NDUFV1 (139018821): NADH dehydrogenase (ubiquinone) flavoprotein 1 [K03942; EC 7.1.1.2]
- NDUFV2 (139014018): NADH dehydrogenase (ubiquinone) flavoprotein 2 [K03943; EC 7.1.1.2]
- NDUFV3 (139004257): NADH dehydrogenase (ubiquinone) flavoprotein 3 [K03944]
- 139006792: NADH dehydrogenase (ubiquinone) 1 alpha subcomplex subunit 1 [K03945]
- NDUFA2 (139010413): NADH dehydrogenase (ubiquinone) 1 alpha subcomplex subunit 2 [K03946]
- NDUFA3 (139000073): NADH dehydrogenase (ubiquinone) 1 alpha subcomplex subunit 3 [K03947]
- COXFA4L2 (139006996): NADH dehydrogenase (ubiquinone) 1 alpha subcomplex subunit 4 [K03948]
- COXFA4 (139016964): NADH dehydrogenase (ubiquinone) 1 alpha subcomplex subunit 4 [K03948]
- NDUFA5 (139016165): NADH dehydrogenase (ubiquinone) 1 alpha subcomplex subunit 5 [K03949]
- NDUFA6 (139007623): NADH dehydrogenase (ubiquinone) 1 alpha subcomplex subunit 6 [K03950]
- NDUFA7 (139011246): NADH dehydrogenase (ubiquinone) 1 alpha subcomplex subunit 7 [K03951]
- NDUFA8 (139020836): NADH dehydrogenase (ubiquinone) 1 alpha subcomplex subunit 8 [K03952]
- NDUFA9 (139006835): NADH dehydrogenase (ubiquinone) 1 alpha subcomplex subunit 9 [K03953]
- NDUFA10 (139015153): NADH dehydrogenase (ubiquinone) 1 alpha subcomplex subunit 10 [K03954]
- NDUFAB1 (139009384): NADH dehydrogenase (ubiquinone) 1 alpha/beta subcomplex 1, acyl-carrier protein [K03955]
- NDUFA11 (139010879): NADH dehydrogenase (ubiquinone) 1 alpha subcomplex subunit 11 [K03956]
- NDUFB2 (139016260): NADH dehydrogenase (ubiquinone) 1 beta subcomplex subunit 2 [K03958]
- NDUFB3 (139014911): NADH dehydrogenase (ubiquinone) 1 beta subcomplex subunit 3 [K03959]
- NDUFB4 (139003879): NADH dehydrogenase (ubiquinone) 1 beta subcomplex subunit 4 [K03960]
- NDUFB5 (139004076): NADH dehydrogenase (ubiquinone) 1 beta subcomplex subunit 5 [K03961]
- NDUFB6 (139021135): NADH dehydrogenase (ubiquinone) 1 beta subcomplex subunit 6 [K03962]
- NDUFB7 (139011005): NADH dehydrogenase (ubiquinone) 1 beta subcomplex subunit 7 [K03963]
- NDUFB8 (139021809): NADH dehydrogenase (ubiquinone) 1 beta subcomplex subunit 8 [K03964]
- NDUFB9 (138993183): NADH dehydrogenase (ubiquinone) 1 beta subcomplex subunit 9 [K03965]
- NDUFB10 (139009187): NADH dehydrogenase (ubiquinone) 1 beta subcomplex subunit 10 [K03966]
- NDUFC1 (139010576): NADH dehydrogenase (ubiquinone) 1 subunit C1 [K03967]
- NDUFC2 (139017373): NADH dehydrogenase (ubiquinone) 1 subunit C2 [K03968]
- CNR1 (139012340): cannabinoid receptor 1 [K04277]
- CACNA1A (139011028): voltage-dependent calcium channel P/Q type alpha-1A [K04344]
- PRKACB (139003501): protein kinase A [K04345; EC 2.7.11.11]
- PRKACA (139011016): protein kinase A [K04345; EC 2.7.11.11]
- GNG12 (139003457): guanine nucleotide-binding protein G(I)/G(S)/G(O) subunit gamma-12 [K04347]
- GNG14 (139011058): guanine nucleotide-binding protein G(I)/G(S)/G(O) subunit gamma-12 [K04347]
- MAPK1 (138997965): mitogen-activated protein kinase 1/3 [K04371; EC 2.7.11.24]
- MAPK3 (139009286): mitogen-activated protein kinase 1/3 [K04371; EC 2.7.11.24]
- MAPK10 (138993863): mitogen-activated protein kinase 8/9/10 (c-Jun N-terminal kinase) [K04440; EC 2.7.11.24]
- MAPK9 (139011301): mitogen-activated protein kinase 8/9/10 (c-Jun N-terminal kinase) [K04440; EC 2.7.11.24]
- MAPK8 (139022111): mitogen-activated protein kinase 8/9/10 (c-Jun N-terminal kinase) [K04440; EC 2.7.11.24]
- MAPK11 (139005829): p38 MAP kinase [K04441; EC 2.7.11.24]
- MAPK12 (139007681): p38 MAP kinase [K04441; EC 2.7.11.24]
- MAPK13 (139012572): p38 MAP kinase [K04441; EC 2.7.11.24]
- MAPK14 (139012574): p38 MAP kinase [K04441; EC 2.7.11.24]
- GNAO1 (138997148): guanine nucleotide-binding protein G(o) subunit alpha [K04534]
- GNB1 (139002767): guanine nucleotide-binding protein G(I)/G(S)/G(T) subunit beta-1 [K04536]
- GNB2 (139008914): guanine nucleotide-binding protein G(I)/G(S)/G(T) subunit beta-2 [K04537]
- GNB5 (139015202): guanine nucleotide-binding protein subunit beta-5 [K04539]
- GNG3 (139018654): guanine nucleotide-binding protein G(I)/G(S)/G(O) subunit gamma-3 [K04540]
- GNG4 (138999105): guanine nucleotide-binding protein G(I)/G(S)/G(O) subunit gamma-4 [K04541]
- 139002173: guanine nucleotide-binding protein G(I)/G(S)/G(O) subunit gamma-5 [K04542]
- GNG7 (139010808): guanine nucleotide-binding protein G(I)/G(S)/G(O) subunit gamma-7 [K04543]
- GNG8 (138999800): guanine nucleotide-binding protein G(I)/G(S)/G(O) subunit gamma-8 [K04544]
- GNG10 (139020865): guanine nucleotide-binding protein G(I)/G(S)/G(O) subunit gamma-10 [K04545]
- 139016352: guanine nucleotide-binding protein G(I)/G(S)/G(O) subunit gamma-11 [K04546]
- GNG13 (139009217): guanine nucleotide-binding protein G(I)/G(S)/G(O) subunit gamma-13 [K04547]
- 139016003: guanine nucleotide-binding protein G(T) subunit gamma-T1 [K04548]
- GNGT2 (138994929): guanine nucleotide-binding protein G(I)/G(S)/G(O) subunit gamma-T2 [K04549]
- GRM1 (139012232): metabotropic glutamate receptor 1 [K04603]
- GRM5 (139017421): metabotropic glutamate receptor 5 [K04604]
- GNAI2 (138992480): guanine nucleotide-binding protein G(i) subunit alpha [K04630]
- GNAI3 (138996044): guanine nucleotide-binding protein G(i) subunit alpha [K04630]
- GNAI1 (139016472): guanine nucleotide-binding protein G(i) subunit alpha [K04630]
- 139021168: guanine nucleotide-binding protein G(q) subunit alpha [K04634]
- CACNA1B (139020616): voltage-dependent calcium channel N type alpha-1B [K04849]
- CACNA1C (139006798): voltage-dependent calcium channel L type alpha-1C [K04850]
- CACNA1D (138992215): voltage-dependent calcium channel L type alpha-1D [K04851]
- CACNA1S (138999339): voltage-dependent calcium channel L type alpha-1S [K04857]
- ITPR1 (138992530): inositol 1,4,5-triphosphate receptor type 1 [K04958]
- ITPR2 (139007261): inositol 1,4,5-triphosphate receptor type 2 [K04959]
- ITPR3 (139012611): inositol 1,4,5-triphosphate receptor type 3 [K04960]
- KCNJ3 (139015310): potassium inwardly-rectifying channel subfamily J member 3 [K04997]
- KCNJ5 (138997578): potassium inwardly-rectifying channel subfamily J member 5 [K04999]
- KCNJ6 (139004293): potassium inwardly-rectifying channel subfamily J member 6 [K05000]
- KCNJ9 (138995840): potassium inwardly-rectifying channel subfamily J member 9 [K05002]
- GABRA4 (138996182): gamma-aminobutyric acid receptor subunit alpha [K05175]
- GABRA2 (138996198): gamma-aminobutyric acid receptor subunit alpha [K05175]
- GABRA5 (138998299): gamma-aminobutyric acid receptor subunit alpha [K05175]
- GABRA1 (139010257): gamma-aminobutyric acid receptor subunit alpha [K05175]
- GABRA6 (139010258): gamma-aminobutyric acid receptor subunit alpha [K05175]
- GABRB1 (138996168): gamma-aminobutyric acid receptor subunit beta [K05181]
- GABRB3 (138998376): gamma-aminobutyric acid receptor subunit beta [K05181]
- GABRB2 (139010259): gamma-aminobutyric acid receptor subunit beta [K05181]
- GABRD (139001590): gamma-aminobutyric acid receptor subunit delta [K05184]
- GABRG1 (138996209): gamma-aminobutyric acid receptor subunit gamma [K05186]
- GABRG3 (138998354): gamma-aminobutyric acid receptor subunit gamma [K05186]
- GABRG2 (139010255): gamma-aminobutyric acid receptor subunit gamma [K05186]
- GABRP (139010229): gamma-aminobutyric acid receptor subunit pi [K05189]
- GABRR2 (139013119): gamma-aminobutyric acid receptor subunit rho [K05190]
- GABRR1 (139013120): gamma-aminobutyric acid receptor subunit rho [K05190]
- GRIA1 (139010296): glutamate receptor 1 [K05197]
- GRIA2 (139010663): glutamate receptor 2 [K05198]
- GRIA4 (139017501): glutamate receptor 4 [K05200]
- PLCB4 (139013699): (RefSeq) 1-phosphatidylinositol 4,5-bisphosphate phosphodiesterase beta-4 isoform X1 [K05858; EC 3.1.4.11]
- PLCB1 (139013700): (RefSeq) 1-phosphatidylinositol 4,5-bisphosphate phosphodiesterase beta-1 isoform X1 [K05858; EC 3.1.4.11]
- PLCB2 (139017029): (RefSeq) 1-phosphatidylinositol 4,5-bisphosphate phosphodiesterase beta-2 isoform X1 [K05858; EC 3.1.4.11]
- PLCB3 (139018698): (RefSeq) 1-phosphatidylinositol 4,5-bisphosphate phosphodiesterase beta-3 isoform X1 [K05858; EC 3.1.4.11]
- ADCY1 (139016597): adenylate cyclase 1 [K08041; EC 4.6.1.1]
- ADCY2 (139008573): adenylate cyclase 2 [K08042; EC 4.6.1.1]
- ADCY3 (139019732): adenylate cyclase 3 [K08043; EC 4.6.1.1]
- ADCY4 (139018554): adenylate cyclase 4 [K08044; EC 4.6.1.1]
- ADCY5 (139003913): adenylate cyclase 5 [K08045; EC 4.6.1.1]
- ADCY6 (139007180): adenylate cyclase 6 [K08046; EC 4.6.1.1]
- ADCY7 (138997007): adenylate cyclase 7 [K08047; EC 4.6.1.1]
- ADCY8 (138993237): adenylate cyclase 8 [K08048; EC 4.6.1.1]
- ADCY9 (139009105): adenylate cyclase 9 [K08049; EC 4.6.1.1]
- NDUFB11 (139007633): NADH dehydrogenase (ubiquinone) 1 beta subcomplex subunit 11 [K11351]
- NDUFA12 (139005714): NADH dehydrogenase (ubiquinone) 1 alpha subcomplex subunit 12 [K11352]
- NDUFA13 (139011176): NADH dehydrogenase (ubiquinone) 1 alpha subcomplex subunit 13 [K11353]
- 138995529: prostaglandin-endoperoxide synthase 2 [K11987; EC 1.14.99.1]
- PTGS2 (138996444): prostaglandin-endoperoxide synthase 2 [K11987; EC 1.14.99.1]
- SLC17A7 (138999781): MFS transporter, ACS family, solute carrier family 17 (sodium-dependent inorganic phosphate cotransporter), member 6/7/8 [K12302]
- SLC17A8 (139005729): MFS transporter, ACS family, solute carrier family 17 (sodium-dependent inorganic phosphate cotransporter), member 6/7/8 [K12302]
- SLC17A6 (139019013): MFS transporter, ACS family, solute carrier family 17 (sodium-dependent inorganic phosphate cotransporter), member 6/7/8 [K12302]
- ABHD6 (138992242): abhydrolase domain-containing protein 6 [K13700; EC 3.1.1.23]
- DAGLB (139010181): sn1-specific diacylglycerol lipase [K13806; EC 3.1.1.116]
- DAGLA (139018612): sn1-specific diacylglycerol lipase [K13806; EC 3.1.1.116]
- SLC32A1 (139014157): solute carrier family 32 (vesicular inhibitory amino acid transporter) [K15015]
- RIMS1 (139012387): (RefSeq) regulating synaptic membrane exocytosis protein 1 isoform X1 [K15291]
- PRKCB (139009377): classical protein kinase C beta type [K19662; EC 2.7.11.13]
- PRKCG (138999683): classical protein kinase C gamma type [K19663; EC 2.7.11.13]
